Histidine biosynthesis in Nanchangia anserum C64

Genome GCF_015240065.1 (Actinomycetota); 8 of 11 orthologous groups present.

- PrsA, Phosphoribosylpyrophosphate synthetase (COG0462; EC 2.7.6.1): H8R18_RS02355 (WP_191072094.1, 323 aa)
- HisG, ATP phosphoribosyltransferase (COG0040; EC 2.4.2.17): H8R18_RS04395 (WP_191070895.1, 281 aa)
- HisI2, Phosphoribosyl-ATP pyrophosphohydrolase (COG0140; EC 3.6.1.31): H8R18_RS04390 (WP_191070894.1, 87 aa)
- HisI1, Phosphoribosyl-AMP cyclohydrolase (COG0139; EC 3.5.4.19): H8R18_RS03830 (WP_191070802.1, 120 aa)
- HisF, Imidazole glycerol-phosphate, synthase subunit (COG0107; EC 4.3.2.10): H8R18_RS03825 (WP_191070801.1, 255 aa)
- HisH, Imidazole glycerol-phosphate synthase, glutamine amidotransferase subunit (COG0118; EC 4.3.2.10): H8R18_RS03145 (WP_191072331.1, 205 aa)
- HisB2, Imidazole glycerol-phosphate dehydratase (COG0131; EC 4.2.1.19): H8R18_RS03135 (WP_191072333.1, 199 aa)
- HisD, Histidinol dehydrogenase (COG0141; EC 1.1.1.23): H8R18_RS03120 (WP_191072336.1, 435 aa)
Not found in this genome: HisA (COG0106), HisB1/GmhB (COG0241), HIS2 (COG1387)
